EMBL GEMs Dehalogenimonas lykanthroporepellens BL DC 9: Lipids
Organism: Dehalogenimonas lykanthroporepellens BL DC 9
4 reactions and 1 gene.
The model file names no subsystems; reactions are grouped by the subsystem or pathway that their identifiers have in BiGG, VMH, KEGG or MetaCyc, so a group may be only a fragment of its pathway.

reaction | equation | compartment | EC | gene rule | PMID
ACACT5r_1: Acetyl CoA C acyltransferase  decanoyl CoA | Acetyl-CoA + Decanoyl CoA <=> 3-Oxododecanoyl-CoA + CoA | cytosol | 2.3.1.16 | - | -
ACACT6r_1: Acetyl CoA C acyltransferase  dodecanoyl CoA | Acetyl-CoA + Dodecanoyl CoA n C120CoA <=> 3-Oxotetradecanoyl-CoA + CoA | cytosol | - | - | -
ACOAD4_1: Acyl CoA dehydrogenase  decanoyl CoA | NAD+ + Decanoyl CoA <=> Trans-Dec-2-enoyl-CoA + H+ + NADH | cytosol | 1.1.1, 1.3.99.3 | WP_013217868.1 | -
ACOAD5_1: Acyl CoA dehydrogenase  dodecanoyl CoA | NAD+ + Dodecanoyl CoA n C120CoA <=> H+ + NADH + Trans Dodec 2 enoyl CoA | cytosol | - | WP_013217868.1 | -